Organism: Malassezia sympodialis ATCC 42132. Proteins placed by automatic annotation (unreviewed entries).

Other members. Genes: MSYG_0800 (M5EK44), MSYG_2117 (A0A1M8A5Q9)

Pathway: protein neddylation (protein modification) in Malassezia sympodialis ATCC 42132.
